Protein translocation > endoplasmic reticulum > co-translational insertion system > SRP (signal recognition particle) receptor complex
Micromonas commoda, MapMan bin assignment (PLAZA 5.0)

Identifier: 23.3.1.2
Parent bin: Protein translocation > endoplasmic reticulum > co-translational insertion system
Child terms with annotated genes: Protein translocation > endoplasmic reticulum > co-translational insertion system > SRP (signal recognition particle) receptor complex > component SR-alpha (1); Protein translocation > endoplasmic reticulum > co-translational insertion system > SRP (signal recognition particle) receptor complex > component SR-beta (1)

Protein translocation > endoplasmic reticulum > co-translational insertion system > SRP (signal recognition particle) receptor complex > component SR-alpha (1):
MCO13G152

Protein translocation > endoplasmic reticulum > co-translational insertion system > SRP (signal recognition particle) receptor complex > component SR-beta (1):
- MCO02G138
